Organism: Micromonospora endolithica. Proteins placed by automatic annotation (unreviewed entries).

Member: phosphoenolpyruvate carboxykinase (GTP) (EC 4.1.1.32). Genes: pckG (D7223_20530, A0A3A9Z5D1)
  oxaloacetate + GTP = phosphoenolpyruvate + GDP + CO2 [RHEA:10388]
Member: fructose-bisphosphatase (EC 3.1.3.11). Genes: glpX (D7223_20450, A0A3A9Z7V9)
  beta-D-fructose 1,6-bisphosphate + H2O = beta-D-fructose 6-phosphate + phosphate [RHEA:11064]
Member: triose-phosphate isomerase (EC 5.3.1.1). Genes: tpiA (D7223_02525, A0A3A9ZRA8)
  D-glyceraldehyde 3-phosphate = dihydroxyacetone phosphate [RHEA:18585]

Pathway: gluconeogenesis (carbohydrate biosynthesis) in Micromonospora endolithica.
